Clusters of the STRING functional association network
Organism: Pseudoalteromonas rubra

Mixed, incl. Cation efflux family, and Alkylbase DNA N-glycosylase activity: feoB, ALU41547.1, ALU41548.1, ALU42548.1, ALU42549.1, ALU42550.1, ALU42551.1, fieF, trmL, ALU44800.1, ALU45479.1, ALU45484.1, ALU45485.1, ALU46003.1
Mixed, incl. Cation efflux family, and YHYH domain: feoB, ALU41547.1, ALU41548.1, fieF, trmL, ALU45479.1, ALU46003.1
Mixed, incl. Alkylbase DNA N-glycosylase activity, and Superoxide dismutase activity: ALU42548.1, ALU42549.1, ALU42550.1, ALU42551.1, ALU44800.1, ALU45484.1, ALU45485.1
Mixed, incl. Glycerophospholipid metabolism, and Queuosine metabolic process: ALU41522.1, queC, ALU41524.1, pssA, ALU41895.1, ALU44967.1, ALU41896.1, ALU41897.1, ALU41898.1, ALU42401.1, queF, gpsA, grxC, ALU43120.1, ALU43122.1, ALU43123.1, ALU45042.1, ALU43124.1, ALU43201.1, ALU43299.1, ALU43300.1, ALU45059.1, ALU43354.1, ALU43355.1, ALU43591.1, ALU45074.1, ALU43592.1, ALU43593.1, ALU43594.1, ALU43755.1, psd, ALU44091.1, tgt, ALU44096.1, ALU44124.1, plsY, ALU46061.1, ALU45191.1, ALU45192.1, ALU45193.1
Mixed, incl. Glycerophospholipid metabolism, and Peptidase M23: pssA, ALU42401.1, gpsA, grxC, ALU43120.1, ALU43122.1, ALU43123.1, ALU45042.1, ALU43124.1, ALU43201.1, ALU43299.1, ALU43300.1, ALU45059.1, ALU43354.1, ALU43355.1, ALU43591.1, ALU45074.1, ALU43592.1, ALU43593.1, ALU43594.1, ALU43755.1, psd, ALU44124.1, plsY, ALU46061.1, ALU45191.1, ALU45192.1, ALU45193.1
Mixed, incl. Glycerophospholipid metabolism, and PDZ domain 6: pssA, ALU42401.1, gpsA, grxC, ALU43120.1, ALU43122.1, ALU43123.1, ALU45042.1, ALU43124.1, ALU43201.1, ALU43299.1, ALU43300.1, ALU45059.1, ALU43354.1, ALU43355.1, ALU43755.1, psd, ALU44124.1, plsY
Mixed, incl. Glycerophospholipid metabolism, and PDZ domain 6: gpsA, grxC, ALU43120.1, ALU43122.1, ALU43123.1, ALU45042.1, ALU43124.1, ALU43755.1, ALU44124.1, plsY
Mixed, incl. PDZ domain 6, and Glutaredoxin active site: grxC, ALU43120.1, ALU43122.1, ALU43123.1, ALU45042.1
Glycerophospholipid metabolism, and L-threonine transmembrane transporter activity: pssA, ALU42401.1, ALU43201.1, ALU43299.1, ALU43300.1, ALU45059.1, ALU43355.1, psd
Mixed, incl. Transglycosylase SLT domain, and Transcription regulator HTH, AraC- type: ALU43591.1, ALU45074.1, ALU43592.1, ALU43593.1, ALU43594.1
Mixed, incl. Queuosine metabolic process, and Cytosolic acyl coenzyme A thioester hydrolase: ALU41522.1, queC, ALU41524.1, ALU41895.1, ALU44967.1, ALU41896.1, ALU41897.1, ALU41898.1, queF, ALU44091.1, tgt, ALU44096.1
Queuosine metabolic process: queC, ALU41524.1, ALU41895.1, queF, ALU44091.1, tgt, ALU44096.1
Mixed, incl. Porphyrin and chlorophyll metabolism, and Sulfur metabolism: ALU42583.1, ALU42584.1, ALU42585.1, ALU42586.1, ALU42587.1, ALU43184.1, ALU43185.1, ALU43366.1, ALU43367.1, cysH, ALU43369.1, ALU45067.1, ALU43370.1, ALU43381.1, hemE, cysQ, ALU43509.1, ALU43664.1, ALU43715.1, ALU43716.1, hemN, ALU43851.1, cysQ-2, cysC, ALU43854.1, ALU43855.1, cysD, cysG, ALU44285.1, ALU44286.1, ALU44287.1, ALU44288.1, hemL, ALU44303.1, ALU44321.1, ALU44322.1, ALU44323.1, cobT, ALU44325.1, ALU44326.1, ALU44327.1, cobO, ALU45126.1, ALU44329.1, hemA
Porphyrin and chlorophyll metabolism, and FecCD transport family: ALU42583.1, ALU42584.1, ALU42585.1, ALU42586.1, ALU42587.1, ALU43184.1, ALU43185.1, ALU43381.1, hemE, ALU43509.1, ALU43664.1, ALU43715.1, ALU43716.1, hemN, cysG, ALU44285.1, ALU44286.1, ALU44287.1, ALU44288.1, hemL, ALU44303.1, ALU44321.1, ALU44322.1, ALU44323.1, cobT, ALU44325.1, ALU44326.1, ALU44327.1, cobO, ALU45126.1, ALU44329.1, hemA
Porphyrin and chlorophyll metabolism, and FecCD transport family: ALU43184.1, ALU43185.1, ALU43381.1, hemE, ALU43509.1, ALU43664.1, ALU43715.1, ALU43716.1, hemN, cysG, hemL, ALU44303.1, ALU44321.1, ALU44322.1, ALU44323.1, cobT, ALU44325.1, ALU44326.1, ALU44327.1, cobO, ALU45126.1, ALU44329.1, hemA
Cobalamin metabolic process, and FecCD transport family: ALU44321.1, ALU44322.1, ALU44323.1, cobT, ALU44325.1, ALU44326.1, ALU44327.1, cobO, ALU45126.1, ALU44329.1
Cobalamin metabolic process: cobT, ALU44325.1, ALU44326.1, ALU44327.1, cobO
Protoporphyrinogen IX metabolic process, and Tetrapyrrole methylase: ALU43381.1, ALU43509.1, ALU43715.1, ALU43716.1, cysG, hemL, hemA
Mixed, incl. FecCD transport family, and Periplasmic binding protein: ALU42583.1, ALU42584.1, ALU42585.1, ALU42586.1, ALU42587.1
Hydrogen sulfide metabolic process, and 3(2),5-bisphosphate nucleotidase CysQ: cysH, ALU43369.1, ALU45067.1, cysQ, ALU43851.1, cysQ-2, cysC, ALU43854.1, ALU43855.1, cysD
Sulfate adenylyltransferase complex (ATP), and 3(2),5-bisphosphate nucleotidase CysQ: cysQ, cysQ-2, cysC, ALU43855.1, cysD
Mixed, incl. Ubiquinone and other terpenoid-quinone biosynthesis, and TAT protein transport complex: ALU41495.1, ALU41496.1, ALU41498.1, ALU41868.1, ALU42056.1, ALU43150.1, ALU43498.1, ALU43499.1, ubiE, ALU43501.1, ubiB, ALU43503.1, ALU43504.1, tatC, ALU43506.1, ALU43507.1, ALU43508.1, ALU45085.1, orn, sspA, ALU43985.1, ALU44272.1, ubiA, ALU44369.1, ALU44557.1, ALU45142.1, ALU44558.1, ALU44559.1, ALU44925.1, ALU45418.1, ALU45893.1
Mixed, incl. TAT protein transport complex, and Ubiquinone and other terpenoid-quinone biosynthesis: ALU41498.1, ALU41868.1, ALU43498.1, ALU43499.1, ubiE, ALU43501.1, ubiB, ALU43503.1, ALU43504.1, tatC, ALU43506.1, ALU43507.1, ALU43508.1, ALU44369.1, ALU44925.1, ALU45418.1, ALU45893.1
Mixed, incl. TAT protein transport complex, and 7TMR-DISM extracellular 2: ALU43498.1, ALU43499.1, ALU43501.1, ubiB, ALU43503.1, ALU43504.1, tatC, ALU43506.1, ALU43507.1, ALU43508.1, ALU44925.1
Mixed, incl. 7TMR-DISM extracellular 2, and ABC1 atypical kinase-like domain: ALU43501.1, ubiB, ALU43506.1, ALU43507.1, ALU43508.1
Ubiquinone and other terpenoid-quinone biosynthesis: ALU41498.1, ALU41868.1, ubiE, ALU44369.1, ALU45418.1, ALU45893.1
Mixed, incl. Ubiquinone and other terpenoid-quinone biosynthesis, and YgfB-like: ALU41495.1, ALU41496.1, ALU42056.1, ALU43150.1, ALU45085.1, orn, sspA, ALU43985.1, ALU44272.1, ubiA, ALU44557.1, ALU45142.1, ALU44558.1, ALU44559.1
Squalene epoxidase, and YgfB-like: ALU42056.1, ALU44557.1, ALU45142.1, ALU44558.1, ALU44559.1
Mixed, incl. Oligoribonuclease, and Ubiquinone binding: ALU41495.1, ALU41496.1, orn, sspA, ALU43985.1
Mixed, incl. Translocase, and Ubiquinone: ALU42296.1, grxD, ALU43719.1, ALU44308.1, ALU44309.1, ALU44310.1, ALU44311.1, ALU44312.1, ALU44313.1, ALU45124.1, ALU44315.1, ALU44316.1, nqrD, nqrE, nqrF, ALU44320.1, ALU45125.1, ALU45131.1, nth, ALU44412.1, ALU44413.1, ALU44414.1, ALU44415.1, ALU44416.1, rnfA
Translocase, and Ubiquinone: ALU42296.1, ALU43719.1, ALU45124.1, ALU44315.1, ALU44316.1, nqrD, nqrE, nqrF, ALU44320.1, ALU45125.1, ALU45131.1, nth, ALU44412.1, ALU44413.1, ALU44414.1, ALU44415.1, ALU44416.1, rnfA
Ubiquinone: ALU45124.1, ALU44315.1, ALU44316.1, nqrD, nqrE, nqrF
Translocase: ALU44412.1, ALU44413.1, ALU44414.1, ALU44415.1, ALU44416.1, rnfA
Mixed, incl. DNA demethylation, and rRNA (guanine-N(2)-)-methyltransferase RsmC/RlmG: ALU44308.1, ALU44309.1, ALU44310.1, ALU44311.1, ALU44312.1
Mixed, incl. Glyoxylate and dicarboxylate metabolism, and ANK repeat: ALU41735.1, ALU42290.1, ALU42291.1, ALU42454.1, ALU42618.1, ALU42619.1, ALU42620.1, ALU42621.1, ALU42623.1, ALU44996.1, ALU43377.1, ALU43378.1, ALU43380.1, ALU43382.1, ALU43383.1, ALU43384.1, ALU43385.1, ALU43386.1, ALU43387.1, ALU43388.1, ALU43391.1, ALU43392.1, ALU43393.1, ALU43394.1, ALU43798.1, ALU43799.1, gph, trpS, ALU44553.1, ALU45681.1, ALU45682.1, ALU45683.1
Mixed, incl. Glyoxylate and dicarboxylate metabolism, and ANK repeat: ALU41735.1, ALU42290.1, ALU42291.1, ALU42454.1, ALU42619.1, ALU43377.1, ALU43378.1, ALU43380.1, ALU43382.1, ALU43383.1, ALU43384.1, ALU43385.1, ALU43386.1, ALU43387.1, ALU43388.1, ALU43391.1, ALU43392.1, ALU43393.1, ALU43394.1, ALU43798.1, ALU43799.1, gph, trpS, ALU44553.1, ALU45681.1, ALU45682.1, ALU45683.1
Glyoxylate and dicarboxylate metabolism, and tRNA synthetases class I (W and Y): ALU41735.1, ALU42290.1, ALU42291.1, ALU42454.1, ALU42619.1, ALU43387.1, ALU43798.1, ALU43799.1, gph, trpS, ALU44553.1, ALU45681.1, ALU45682.1
Glyoxylate and dicarboxylate metabolism: ALU41735.1, ALU42454.1, ALU42619.1, ALU43387.1, gph, ALU44553.1, ALU45681.1, ALU45682.1
Mostly uncharacterized, incl. ANK repeat, and Inositol phosphate phosphatase activity: ALU43380.1, ALU43382.1, ALU43383.1, ALU43384.1, ALU43385.1, ALU43386.1, ALU43388.1, ALU43391.1, ALU43392.1, ALU43393.1, ALU43394.1
Mixed, incl. ANK repeat, and Haloacid dehalogenase-like hydrolase: ALU43385.1, ALU43386.1, ALU43388.1, ALU43391.1, ALU43392.1
